Carnitine biosynthesis in Pyronema omphalodes CBS 100304

Class: Amine and polyamine biosynthesis. Proteins placed by automatic annotation (unreviewed entries).

Member: trimethyllysine dioxygenase (EC 1.14.11.8). Genes: PCON_02314 (U4LN60)
  N(6),N(6),N(6)-trimethyl-L-lysine + 2-oxoglutarate + O2 = (3S)-3-hydroxy-N(6),N(6),N(6)-trimethyl-L-lysine + succinate + CO2 [RHEA:14181]
